Spliceosome - Chrysemys picta (western painted turtle)
KEGG pathway cpic03040
Organism: Chrysemys picta (western painted turtle) (Eukaryotes > Animals > Reptiles > Testudines)
The steps and any description are KEGG's general ones. This genome's genes are matched to them by orthology.
Class: Genetic Information Processing > Transcription

Genes
- 101934958: heat shock cognate 71 kDa protein-like isoform X1 [K03283]
- 101936175: heat shock 70 kDa protein 1A-like [K03283]
- 101938352: heat shock 70 kDa protein 1A-like [K03283]
- HSPA8 (101950424): heat shock cognate 71 kDa protein [K03283]
- SNW1 (101951081): SNW domain-containing protein 1 [K06063]
- PPIE (101949151): peptidyl-prolyl isomerase E (cyclophilin E) [K09564; EC 5.2.1.8]
- PPIH (101938407): peptidyl-prolyl isomerase H (cyclophilin H) [K09567; EC 5.2.1.8]
- PRPF19 (101933569): pre-mRNA-processing factor 19 [K10599; EC 2.3.2.27]
- SNRPB (101932999): small nuclear ribonucleoprotein B and B' [K11086]
- SNRPD1 (101935749): small nuclear ribonucleoprotein D1 [K11087]
- SNRPD3 (101941538): small nuclear ribonucleoprotein D3 [K11088]
- SNRPA (101930906): U1 small nuclear ribonucleoprotein A [K11091]
- SNRPA1 (101944463): U2 small nuclear ribonucleoprotein A' [K11092]
- SNRNP70 (101947552): U1 small nuclear ribonucleoprotein 70kDa [K11093]
- SNRPB2 (101947334): U2 small nuclear ribonucleoprotein B'' [K11094]
- SNRPC (101948356): U1 small nuclear ribonucleoprotein C [K11095]
- SNRPD2 (101943338): small nuclear ribonucleoprotein D2 [K11096]
- SNRPE (101935219): small nuclear ribonucleoprotein E [K11097]
- SNRPF (101951376): small nuclear ribonucleoprotein F [K11098]
- SNRPG (101941345): small nuclear ribonucleoprotein G [K11099]
- SART1 (101935856): U4/U6.U5 tri-snRNP-associated protein 1 [K11984]
- LSM3 (101948934): U6 snRNA-associated Sm-like protein LSm3 [K12622]
- LSM4 (101943314): U6 snRNA-associated Sm-like protein LSm4 [K12623]
- 101946853: uncharacterized protein LOC101946853 [K12624]
- LSM5 (101950419): U6 snRNA-associated Sm-like protein LSm5 isoform X1 [K12624]
- LSM6 (101940870): U6 snRNA-associated Sm-like protein LSm6 [K12625]
- LSM7 (101947072): U6 snRNA-associated Sm-like protein LSm7 isoform X1 [K12626]
- LSM8 (101933023): LSM8 homolog, U6 small nuclear RNA associated [K12627]
- PRPF4 (101953913): U4/U6 small nuclear ribonucleoprotein PRP4 [K12662]
- PPIL1 (101947831): peptidyl-prolyl cis-trans isomerase-like 1 [K12733; EC 5.2.1.8]
- HNRNPA1 (101938232): heterogeneous nuclear ribonucleoprotein A1/A3 [K12741]
- 101943365: heterogeneous nuclear ribonucleoprotein A1/A3 [K12741]
- HNRNPA3 (101951253): heterogeneous nuclear ribonucleoprotein A1/A3 [K12741]
- DDX46 (101933022): ATP-dependent RNA helicase DDX46/PRP5 [K12811; EC 5.6.2.7]
- DDX39B (101937703): spliceosome RNA helicase DDX39B [K12812; EC 5.6.2.7]
- DHX16 (101940388): pre-mRNA-splicing factor ATP-dependent RNA helicase DHX16 [K12813; EC 5.6.2.6]
- DHX38 (101943537): pre-mRNA-splicing factor ATP-dependent RNA helicase DHX38/PRP16 [K12815; EC 5.6.2.6]
- CDC40 (101935515): pre-mRNA-processing factor 17 [K12816]
- PRPF18 (101941446): pre-mRNA-splicing factor 18 [K12817]
- DHX8 (101941160): ATP-dependent RNA helicase DHX8/PRP22 [K12818; EC 5.6.2.6]
- SLU7 (101945295): pre-mRNA-processing factor SLU7 [K12819]
- DHX15 (101946876): pre-mRNA-splicing factor ATP-dependent RNA helicase DHX15/PRP43 [K12820; EC 5.6.2.6]
- PRPF40B (101932932): pre-mRNA-processing factor 40 [K12821]
- PRPF40A (101943110): pre-mRNA-processing factor 40 [K12821]
- RBM25 (101948351): RNA-binding protein 25 [K12822]
- DDX5 (101944072): ATP-dependent RNA helicase DDX5/DBP2 [K12823; EC 5.6.2.7]
- TCERG1 (101936146): transcription elongation regulator 1 [K12824]
- SF3A1 (101937564): splicing factor 3A subunit 1 [K12825]
- SF3A2 (101947802): splicing factor 3A subunit 2 [K12826]
- SF3A3 (101936103): splicing factor 3A subunit 3 [K12827]
- SF3B1 (101948208): splicing factor 3B subunit 1 isoform X1 [K12828]
- SF3B2 (101946249): splicing factor 3B subunit 2 [K12829]
- SF3B3 (101940251): splicing factor 3B subunit 3 [K12830]
- SF3B4 (101943566): splicing factor 3B subunit 4 [K12831]
- SF3B5 (101938319): splicing factor 3B subunit 5 [K12832]
- SF3B6 (101949226): pre-mRNA branch site protein p14 [K12833]
- PHF5A (101942042): PHD finger-like domain-containing protein 5A [K12834]
- DDX42 (101954071): ATP-dependent RNA helicase DDX42 [K12835; EC 5.6.2.7]
- U2AF1 (101930981): splicing factor U2AF 35 kDa subunit [K12836]
- U2AF1L4 (101950849): splicing factor U2AF 35 kDa subunit [K12836]
- U2AF2 (101947564): splicing factor U2AF 65 kDa subunit [K12837]
- PUF60 (101947735): poly(U)-binding-splicing factor PUF60 [K12838]
- SMNDC1 (101952895): survival of motor neuron-related-splicing factor 30 [K12839]
- RBM17 (101933964): splicing factor 45 [K12840]
- CHERP (101953828): calcium homeostasis endoplasmic reticulum protein [K12841]
- U2SURP (101931796): U2-associated protein SR140 [K12842]
- PRPF3 (101951241): U4/U6 small nuclear ribonucleoprotein PRP3 [K12843]
- PRPF31 (101939892): U4/U6 small nuclear ribonucleoprotein PRP31 [K12844]
- SNU13 (101945752): U4/U6 small nuclear ribonucleoprotein SNU13 [K12845]
- SNRNP27 (101947725): U4/U6.U5 tri-snRNP-associated protein 3 [K12846]
- USP39 (101942136): U4/U6.U5 tri-snRNP-associated protein 2 [K12847]
- ZMAT2 (101940958): U4/U6.U5 tri-snRNP component SNU23 [K12848]
- PRPF38A (101934643): pre-mRNA-splicing factor 38A [K12849]
- PRPF38B (101934194): pre-mRNA-splicing factor 38B [K12850]
- EFTUD2 (101935404): 116 kDa U5 small nuclear ribonucleoprotein component [K12852]
- SNRNP200 (101935194): pre-mRNA-splicing helicase BRR2 [K12854; EC 5.6.2.6]
- PRPF6 (101948267): pre-mRNA-processing factor 6 [K12855]
- PRPF8 (101946504): pre-mRNA-processing factor 8 [K12856]
- SNRNP40 (101951931): Prp8 binding protein [K12857]
- DDX23 (101949703): ATP-dependent RNA helicase DDX23/PRP28 [K12858; EC 5.6.2.7]
- TXNL4A (101954034): U5 snRNP protein, DIM1 family [K12859]
- CDC5L (101948747): pre-mRNA-splicing factor CDC5/CEF1 [K12860]
- BCAS2 (101948310): pre-mRNA-splicing factor SPF27 [K12861]
- PLRG1 (101951343): pleiotropic regulator 1 [K12862]
- CWC15 (101952812): protein CWC15 [K12863]
- CTNNBL1 (101940133): beta-catenin-like protein 1 [K12864]
- WBP11 (101931153): WW domain-binding protein 11 [K12866]
- XAB2 (101931942): pre-mRNA-splicing factor SYF1 [K12867]
- SYF2 (101934915): pre-mRNA-splicing factor SYF2 [K12868]
- CRNKL1 (101945706): crooked neck-like protein 1 [K12869]
- ISY1 (101934851): pre-mRNA-splicing factor ISY1 [K12870]
- CCDC12 (101947900): coiled-coil domain-containing protein 12 [K12871]
- RBM22 (101937081): pre-mRNA-splicing factor RBM22/SLT11 [K12872]
- BUD31 (101938703): bud site selection protein 31 [K12873]
- AQR (101943954): intron-binding protein aquarius [K12874]
- ACIN1 (101933498): apoptotic chromatin condensation inducer in the nucleus [K12875]
- RBM8A (101940549): RNA-binding protein 8A [K12876]
- MAGOH (101940415): protein mago nashi [K12877]
- THOC1 (101948264): THO complex subunit 1 [K12878]
- THOC2 (101940144): THO complex subunit 2 [K12879]
- THOC3 (101933824): THO complex subunit 3 [K12880]
- ALYREF (101935406): THO complex subunit 4 [K12881]
- NCBP1 (101950550): nuclear cap-binding protein subunit 1 [K12882]
- NCBP2 (101939261): nuclear cap-binding protein subunit 2 [K12883]
- 101952198: nuclear cap-binding protein subunit 2 [K12883]
- HNRNPC (101940725): heterogeneous nuclear ribonucleoprotein C1/C2 [K12884]
- RBMX (101934997): heterogeneous nuclear ribonucleoprotein G [K12885]
- HNRNPK (101947827): heterogeneous nuclear ribonucleoprotein K [K12886]
- HNRNPM (101951024): heterogeneous nuclear ribonucleoprotein M [K12887]
- HNRNPU (101950226): heterogeneous nuclear ribonucleoprotein U [K12888]
- SRSF1 (101941400): serine/arginine-rich splicing factor 1 [K12890]
- SRSF2 (101931026): serine/arginine-rich splicing factor 2/8 [K12891]
- SRSF3 (101939582): serine/arginine-rich splicing factor 3 [K12892]
- SRSF6 (101942745): serine/arginine-rich splicing factor 4/5/6 [K12893]
- 101944773: serine/arginine-rich splicing factor 4/5/6 [K12893]
- SRSF4 (101947357): serine/arginine-rich splicing factor 4/5/6 [K12893]
- SRSF5 (101951372): serine/arginine-rich splicing factor 4/5/6 [K12893]
- TRA2B (101938074): transformer-2 protein [K12897]
- TRA2A (101943001): transformer-2 protein [K12897]
- SRSF10 (101947419): serine/arginine-rich splicing factor 10 [K12900]
- EIF4A3 (101949216): ATP-dependent RNA helicase [K13025; EC 5.6.2.7]
- SF1 (101948631): splicing factor 1 [K13095]
- FUS (101945727): RNA-binding protein FUS [K13098]
- GPKOW (101947060): G patch domain and KOW motifs-containing protein [K13101]
- BUD13 (101931496): pre-mRNA-splicing factor CWC26 [K13106]
- RBMX2 (101944431): RNA-binding motif protein, X-linked 2 [K13107]
- SNIP1 (101940210): smad nuclear-interacting protein 1 [K13108]
- THOC5 (101953567): THO complex subunit 5 [K13174]
- THOC6 (101947748): THO complex subunit 6 [K13175]
- THOC7 (101935829): THO complex subunit 7 [K13176]
- 112059498: U2 spliceosomal RNA [K14277]
- 112059931: U2 spliceosomal RNA [K14277]
- 112058742: U5 spliceosomal RNA [K14279]
- 112060318: U5 spliceosomal RNA [K14279]
- 112058987: U6 spliceosomal RNA [K14280]
- CASC3 (101949846): protein CASC3 [K14323]
- SRSF9 (101938623): serine/arginine-rich splicing factor 9 [K21123]
- CWC25 (101948414): pre-mRNA-splicing factor CWC25 [K28450]
- YJU2 (101937496): splicing factor YJU2 [K28527]
